UDP-alpha-D-glucuronate biosynthesis in Vibrio cincinnatiensis DSM 19608

Class: Nucleotide-sugar biosynthesis. Proteins placed by automatic annotation (unreviewed entries).

Sub-pathway: UDP-alpha-D-glucuronate from UDP-alpha-D-glucose
Step 1 of 1: UDP-glucose 6-dehydrogenase (EC 1.1.1.22). Genes: SAMN02745782_02569 (A0A1T4REM4)
  UDP-alpha-D-glucose + 2 NAD(+) + H2O = UDP-alpha-D-glucuronate + 2 NADH + 3 H(+) [RHEA:23596]
